A KEGG organism pathway
Organism: Nymphalis io (European peacock) (Eukaryotes > Animals > Insects > Lepidoptera)
Genes are placed on KEGG's reference pathway by orthology. The organism may not use every step.
Only part of this genome's gene assignments is listed here.

## Genes
* Sptr (126771775): sepiapterin reductase [K00072; EC 1.1.1.153]
* Dhpr (126774793): dihydropteridine reductase [K00357; EC 1.5.1.34]
* ple (126780491): tyrosine 3-monooxygenase [K00501; EC 1.14.16.2]
* Pi3K92E (126769953): phosphatidylinositol 4,5-bisphosphate 3-kinase catalytic subunit delta isoform [K00922; EC 2.7.1.153]
* 126775171: lipase 3-like [K01052; EC 3.1.1.13]
* 126773485: neuroendocrine convertase 1-like [K01359; EC 3.4.21.93]
* Pu (126778548): GTP cyclohydrolase 1 isoform X1 [K01495; EC 3.5.4.16]
* 126781070: aromatic-L-amino-acid decarboxylase isoform X1 [K01593; EC 4.1.1.28, 4.1.1.105]
* purple (126778774): 6-pyruvoyl tetrahydrobiopterin synthase [K01737; EC 4.2.3.12, 4.1.2.50]
* Pi3K21B (126771312): LOW QUALITY PROTEIN: phosphatidylinositol 3-kinase regulatory subunit alpha [K02649]
* sgg (126769677): glycogen synthase kinase-3 beta isoform X1 [K03083; EC 2.7.11.26]
* Hsc70-4 (126769125): heat shock 70 kDa protein cognate 4 [K03283]
* 126772802: heat shock protein 68-like [K03283]
* 126775529: heat shock protein 68-like [K03283]
* 126777858: major heat shock 70 kDa protein Ba-like isoform X1 [K03283]
* 126777867: heat shock protein 68-like [K03283]
* 126779967: heat shock protein 68-like [K03283]
* Hsp83 (126777855): heat shock protein 83 [K04079]
* 126769776: dopamine receptor D2 [K04145]
* Lgr1 (126773720): thyrotropin receptor [K04249]
* Dsor1 (126773379): dual specificity mitogen-activated protein kinase kinase dSOR1 [K04368; EC 2.7.12.2]
* rl (126770209): mitogen-activated protein kinase 1 [K04371; EC 2.7.11.24]
* crc (126774558): cyclic AMP-dependent transcription factor ATF-4 [K04374]
* hop (126774815): tyrosine-protein kinase hopscotch isoform X1 [K04447; EC 2.7.10.2]
* Jra (126775178): transcription factor AP-1 [K04448]
* Akt (126769411): RAC serine/threonine-protein kinase [K04456; EC 2.7.11.1]
* nej (126768115): CREB-binding protein isoform X1 [K04498; EC 2.3.1.48]
* Med (126776568): mothers against decapentaplegic homolog 4 [K04501]
* Galphao (126774859): guanine nucleotide-binding protein G(o) subunit alpha isoform X1 [K04534]
* Gbeta13F (126777906): guanine nucleotide-binding protein G(I)/G(S)/G(T) subunit beta-1 [K04536]
* Gbeta5 (126775144): guanine nucleotide-binding protein subunit beta-5 [K04539]
* Ggamma30A (126770978): guanine nucleotide-binding protein G(I)/G(S)/G(O) subunit gamma-13 [K04547]
* Dh44-R2 (126775120): corticotropin releasing hormone receptor 1 [K04578]
* Galphas (126777374): guanine nucleotide-binding protein G(s) subunit alpha [K04632]
* Galphaq (126768986): G protein alpha q subunit isoform X1 [K04634]
* sax (126777053): activin receptor type-1 isoform X1 [K04675; EC 2.7.11.30]
* SOCS2-12 (126770829): suppressor of cytokine signaling 2 [K04695]
* Ca-alpha1T (126770476): voltage-dependent calcium channel T type alpha-1G [K04854]
* slo (126769110): potassium large conductance calcium-activated channel subfamily M alpha member 1 [K04936]
* trp (126776744): transient receptor potential protein [K04967]
* 126781835: gamma-aminobutyric acid receptor subunit alpha [K05175]
* 126780476: glutamate receptor 3 [K05199]
* Nmdar1 (126776246): glutamate receptor ionotropic, NMDA 1 [K05208]
* Nmdar2 (126774444): glutamate receptor ionotropic, NMDA 2B [K05210]
* 126768809: glutamate receptor ionotropic, NMDA 3A [K05213]
* norpA (126769442): 1-phosphatidylinositol 4,5-bisphosphate phosphodiesterase isoform X1 [K05858; EC 3.1.4.11]
* Plc21C (126771233): 1-phosphatidylinositol 4,5-bisphosphate phosphodiesterase classes I and II [K05858; EC 3.1.4.11]
* CrebB (126770133): cyclic AMP response element-binding protein B isoform X1 [K05870]
* HDAC1 (126774401): histone deacetylase HDAC1 [K06067; EC 3.5.1.98]
* Hsl (126769387): hormone-sensitive lipase isoform X1 [K07188; EC 3.1.1.79]
* SREBP (126768176): sterol regulatory element-binding protein 1 isoform X1 [K07197]
* TOR1 (126771716): serine/threonine-protein kinase Tor-like [K07203; EC 2.7.11.1]
* mTor (126771717): serine/threonine-protein kinase mTOR [K07203; EC 2.7.11.1]
* 126776709: tubulin beta chain-like [K07375]
* 126776715: tubulin beta chain [K07375]
* 126776825: tubulin beta-4B chain-like [K07375]
* 126777074: tubulin beta chain-like isoform X1 [K07375]
* 126777076: tubulin beta-1 chain [K07375]
* 126777077: tubulin beta-1 chain-like [K07375]
* 126777894: tubulin beta chain [K07375]
* 126779987: tubulin beta chain-like [K07375]
* 126779992: tubulin beta chain-like [K07375]
* rut (126770280): Ca(2+)/calmodulin-responsive adenylate cyclase isoform X1 [K08041; EC 4.6.1.1]
* 126774451: adenylate cyclase type 2-like isoform X1 [K08042; EC 4.6.1.1]
* Ac3 (126780236): adenylate cyclase type 3 [K08043; EC 4.6.1.1]
* 126780709: adenylate cyclase type 6 isoform X1 [K08045; EC 4.6.1.1]
* Adcy8 (126776308): adenylyl cyclase 78C [K08048; EC 4.6.1.1]
* Ac13E (126781819): adenylate cyclase type 9 [K08049; EC 4.6.1.1]
* kar (126772208): MFS transporter, MCT family, solute carrier family 16 (monocarboxylic acid transporters), member 10 [K08187]
* Hr38 (126781410): nuclear receptor subfamily 4 group A member 2 [K08558]
* CrebA (126781847): cyclic AMP-responsive element-binding protein 3 [K09048]
* 126776737: GATA-binding protein 4 [K09183]
* 126775896: homeobox protein Nkx-2.1 [K09342]
* Lim3 (126781444): LIM homeobox protein 3/4 [K09374]
* 126780499: forkhead box protein L [K09405]
* cycD (126781793): G1/S-specific cyclin-D2 [K10151]
* Stat92E (126779907): signal transducer and activator of transcription 5B [K11224]
* 126777642: estradiol 17-beta-dehydrogenase 8 [K13370; EC 1.1.1.62, 1.1.1.239]
* Duox (126773546): dual oxidase isoform X1 [K13411; EC 1.6.3.1, 1.11.1.-]
* 126772685: activin receptor type-2A-like [K13596; EC 2.7.11.30]
* MED1 (126773911): mediator of RNA polymerase II transcription subunit 1 [K15144]
* MED14 (126773103): mediator of RNA polymerase II transcription subunit 14 [K15156]
* grn (126768659): GATA-binding protein 2 [K17894]
* Actbeta (126769763): inhibin beta B chain [K22687]
* Smox (126779094): mothers against decapentaplegic homolog 3 [K23605]

This pathway is map04900 - Nymphalis io (European peacock).
KEGG pathway niq04900
